Vitamin B6 metabolism in Eggerthella lenta 1356FAA
Subsystem of AGORA2 Eggerthella lenta 1356FAA, a genome-scale metabolic model of Eggerthella lenta 1356FAA, version 2.01. It holds 7 reactions and 14 genes.

reaction | equation | compartment | EC | gene rule | PMID
Erythrose 4-phosphate dehydrogenase | D-Erythrose 4-phosphate + Water + Nicotinamide adenine dinucleotide <=> 4-Phospho-D-erythronate + 2 proton + Nicotinamide adenine dinucleotide - reduced | cytosol | 1.2.1.72 | Eggerthella_lenta_1356FAA.CDS.3138_CDS or Eggerthella_lenta_1356FAA.CDS.3138 | -
Pyridoxine biosynthesis glutamine amidotransferase | Glyceraldehyde 3-phosphate + L-glutamine + D-ribulose 5-phosphate(2-) => L-glutamate + 3 Water + proton + hydrogenphosphate + Pyridoxal 5-phosphate | cytosol | 2.4.2.- | (Eggerthella_lenta_1356FAA.CDS.744_CDS or Eggerthella_lenta_1356FAA.CDS.744) or (Eggerthella_lenta_1356FAA.CDS.745_CDS or Eggerthella_lenta_1356FAA.CDS.745) | -
O-Phospho-4-hydroxy-L-threonine:2-oxoglutarate aminotransferase | L-glutamate + 2-Oxo-3-hydroxy-4-phosphobutanoate <=> 2-Oxoglutarate + O-Phospho-4-hydroxy-L-threonine | cytosol | 2.6.1.52 | Eggerthella_lenta_1356FAA.CDS.513_CDS or Eggerthella_lenta_1356FAA.CDS.513 | -
4-Hydroxy-L-threonine synthase | Water + O-Phospho-4-hydroxy-L-threonine => 4-Hydroxy-L-threonine + hydrogenphosphate | cytosol | 4.2.3.1 | Eggerthella_lenta_1356FAA.CDS.2197 or Eggerthella_lenta_1356FAA.CDS.2197_CDS | -
Pyridoxamine Kinase | ATP + Pyridoxamine => ADP + proton + Pyridoxamine 5-phosphate | cytosol | 2.7.1.35 | (Eggerthella_lenta_1356FAA.CDS.1358_CDS or Eggerthella_lenta_1356FAA.CDS.1358) or (Eggerthella_lenta_1356FAA.CDS.380 or Eggerthella_lenta_1356FAA.CDS.380_CDS) | -
Pyridoxal Kinase | ATP + Pyridoxal => ADP + proton + Pyridoxal 5-phosphate | cytosol | 2.7.1.35 | (Eggerthella_lenta_1356FAA.CDS.1358 or Eggerthella_lenta_1356FAA.CDS.1358_CDS) or (Eggerthella_lenta_1356FAA.CDS.380_CDS or Eggerthella_lenta_1356FAA.CDS.380) | -
Pyridoxine Kinase | ATP + Pyridoxine => ADP + proton + Pyridoxine 5-phosphate | cytosol | 2.7.1.35 | (Eggerthella_lenta_1356FAA.CDS.1358 or Eggerthella_lenta_1356FAA.CDS.1358_CDS) or (Eggerthella_lenta_1356FAA.CDS.380_CDS or Eggerthella_lenta_1356FAA.CDS.380) | -

Genes: Eggerthella_lenta_1356FAA.CDS.2197, Eggerthella_lenta_1356FAA.CDS.2197_CDS, Eggerthella_lenta_1356FAA.CDS.3138_CDS, Eggerthella_lenta_1356FAA.CDS.3138, Eggerthella_lenta_1356FAA.CDS.513_CDS, Eggerthella_lenta_1356FAA.CDS.513, Eggerthella_lenta_1356FAA.CDS.744_CDS, Eggerthella_lenta_1356FAA.CDS.744, Eggerthella_lenta_1356FAA.CDS.745_CDS, Eggerthella_lenta_1356FAA.CDS.745, Eggerthella_lenta_1356FAA.CDS.1358_CDS, Eggerthella_lenta_1356FAA.CDS.1358, Eggerthella_lenta_1356FAA.CDS.380, Eggerthella_lenta_1356FAA.CDS.380_CDS